One subsystem of 2172545.9 (emmamglass/ProbioticsAndWomensHealth), a genome-scale metabolic model of Streptococcus halitosis: 10 reactions and 9 genes.
The model file names no subsystems; reactions are grouped by the subsystem or pathway that their identifiers have in BiGG, VMH, KEGG or MetaCyc, so a group may be only a fragment of its pathway.
The model names genes by KEGG entries, such as stv:V470_08750. These are probably homologs, not this organism's own genes.

- CTP + 1,2-diacyl-sn-glycerol 3-phosphate <-> CDP-diacylglycerol + PPi in the cytosol. CTP:phosphatidate cytidyltransferase (EC 2.7.7.41), encoded by stv:V470_08750.
- Glycerol-3-phosphate + CDP-diacylglycerol <-> Phosphatidylglycerophosphate + CMP + H+ in the cytosol. CDPdiacylglycerol:sn-glycerol-3-phosphate 3-phosphatidyltransferase (EC 2.7.8.5), encoded by hru:Halru_2656 or stv:V470_09730.
- H2O + Phosphatidylglycerophosphate <-> Phosphatidylglycerol + Phosphate in the cytosol. Phosphatidylglycerophosphate phosphohydrolase (EC 3.1.3.27), encoded by spg:SpyM3_1587.
- 2 Phosphatidylglycerol <-> Cardiolipin + Glycerol in the cytosol. cardiolipin synthase (EC 2.7.8.-), encoded by strn:SNAG_1718.
- ps_BS + H+ <-> Phosphatidylethanolamine + CO2 in the cytosol. Phsophatidyl-L-serine carboxy-lyase (EC 4.1.1.65), encoded by lbl:LBL_1850.
- Glycerophosphoethanolamine + H2O -> Aminoethanol + H+ + Glycerol-3-phosphate in the cytosol. Glycerophosphodiester phosphodiesterase (Glycerophosphoethanolamine) (EC 3.1.4.2, 3.1.4.46), encoded by stv:V470_05130.
- NAD + Glycerol-3-phosphate <-> NADH + H+ + Glycerone-phosphate in the cytosol. 1.1.1.8-RXN (EC 1.1.1.94), encoded by strn:SNAG_0201.
- NADP + Glycerol-3-phosphate <-> NADPH + H+ + Glycerone-phosphate in the cytosol. Glycerol-3-Phosphate Dehydrogenase (Nad(P)+)-(Nadp) (EC 1.1.1.94), encoded by strn:SNAG_0201.
- CTP + Glycerol-3-phosphate <-> CDPglycerol + PPi in the cytosol. CTP:sn-glycerol-3-phosphate cytidylyltransferase (EC 2.7.7.39), encoded by fsu:Fisuc_0969.
- Glycerophosphocholine + H2O -> Choline + H+ + Glycerol-3-phosphate in the cytosol. Sn-Glycero-3-Phosphocholine Glycerophosphohydrolase (EC 3.1.4.2, 3.1.4.46), encoded by stv:V470_05130.

Subsystem: Glycerophospholipid metabolism